A KEGG organism pathway
Organism: Gordonia rubripertincta (Prokaryotes > Bacteria > Actinomycetota > Gordonia)
Projected from a reference pathway through KEGG orthologs, so not all of it need apply to this organism.

## Reactions
* 2-Hydroxy-2,4-pentadienoate => 4-Hydroxy-2-oxopentanoate. 2-Hydroxy-2,4-pentadienoate + H2O <=> 4-Hydroxy-2-oxopentanoate (R02601, EC 4.2.1.80). Catalysed by 2-keto-4-pentenoate hydratase: mhpD (GCWB2_17420), tesE1 (GCWB2_04115).
* 4-Hydroxy-2-oxopentanoate => Pyruvate + Acetaldehyde. Acetaldehyde + Pyruvate <=> 4-Hydroxy-2-oxopentanoate (R00750, EC 4.1.3.39). Catalysed by 4-hydroxy 2-oxovalerate aldolase: mhpE (GCWB2_17410), GCWB2_04125.
* Acetaldehyde <=> Acetyl-CoA. Acetaldehyde + CoA + NAD+ <=> Acetyl-CoA + NADH + H+ (R00228, EC 1.2.1.10). Catalysed by acetaldehyde dehydrogenase: mhpF2 (GCWB2_17415), mhpF1 (GCWB2_04120).
* 2-Hydroxy-5-methyl-cis,cis-muconate <=> 2-Oxo-5-methyl-cis-muconate (R05389, EC 5.3.2.6). Catalysed by 4-oxalocrotonate tautomerase: dmpI (GCWB2_09830).
* Toluate => cis-1,2-Dihydroxy-4-methylcyclohexa-3,5-diene-1-carboxylate. Toluate + Oxygen + NADH + H+ <=> cis-1,2-Dihydroxy-4-methylcyclohexa-3,5-diene-1-carboxylate + NAD+ (R05290, EC 1.14.12.-). Catalysed by benzoate/toluate 1,2-dioxygenase subunit alpha: cbdA2 (GCWB2_11195), cbdA4 (GCWB2_20665); benzoate/toluate 1,2-dioxygenase subunit beta: cbdB1 (GCWB2_11190), cbdB3 (GCWB2_20670); benzoate/toluate 1,2-dioxygenase reductase component: benC1 (GCWB2_11185), benC2 (GCWB2_20675).
* o-Toluate => 1,2-Dihydroxy-6-methylcyclohexa-3,5-dienecarboxylate. o-Toluate + Oxygen + NADH + H+ <=> 1,2-Dihydroxy-6-methylcyclohexa-3,5-dienecarboxylate + NAD+ (R05428, EC 1.14.12.-). Catalysed by benzoate/toluate 1,2-dioxygenase subunit alpha: cbdA2, cbdA4; benzoate/toluate 1,2-dioxygenase subunit beta: cbdB1, cbdB3; benzoate/toluate 1,2-dioxygenase reductase component: benC1, benC2.
* m-Methylbenzoate => 1,6-Dihydroxy-5-methylcyclohexa-2,4-dienecarboxylate. m-Methylbenzoate + NADH + Oxygen + H+ <=> 1,6-Dihydroxy-5-methylcyclohexa-2,4-dienecarboxylate + NAD+ (R05665, EC 1.14.12.-). Catalysed by benzoate/toluate 1,2-dioxygenase subunit alpha: cbdA2, cbdA4; benzoate/toluate 1,2-dioxygenase subunit beta: cbdB1, cbdB3; benzoate/toluate 1,2-dioxygenase reductase component: benC1, benC2.
* Toluate => cis-1,2-Dihydroxy-4-methylcyclohexa-3,5-diene-1-carboxylate. Toluate + Oxygen + NADPH + H+ <=> cis-1,2-Dihydroxy-4-methylcyclohexa-3,5-diene-1-carboxylate + NADP+ (R05291, EC 1.14.12.-). Catalysed by benzoate/toluate 1,2-dioxygenase subunit alpha: cbdA2, cbdA4; benzoate/toluate 1,2-dioxygenase subunit beta: cbdB1, cbdB3; benzoate/toluate 1,2-dioxygenase reductase component: benC1, benC2.

The pathway described above: Xylene degradation - Gordonia rubripertincta
KEGG pathway gru00622
Class: Metabolism > Xenobiotics biodegradation and metabolism
